Organism: Solanum lycopersicum
Source: LycoCyc Gramene table (computationally predicted pathway/genome database)

Steps:
1. H+ + pyruvate + D-glyceraldehyde 3-phosphate => 1-deoxy-D-xylulose 5-phosphate + CO2 (EC 2.2.1.7)
   enzyme: 1-deoxy-D-xylulose-5-phosphate synthase, encoded by SGN-U582995, SGN-U587112, SGN-U567961, SGN-U582996, SGN-U567647
2. 1-deoxy-D-xylulose 5-phosphate + NADPH + H+ => 2-C-methyl-D-erythritol 4-phosphate + NADP+ (EC 1.1.1.267)
   enzyme: 1-deoxy-D-xylulose-5-phosphate reductoisomerase, encoded by SGN-U588343, SGN-U588342, SGN-U585813, SGN-U588344
3. H+ + 2-C-methyl-D-erythritol 4-phosphate + CTP => 4-(cytidine 5'-diphospho)-2-C-methyl-D-erythritol + diphosphate (EC 2.7.7.60)
   enzyme: 4-diphosphocytidyl-2C-methyl-D-erythritol synthase, encoded by SGN-U566797
4. 4-(cytidine 5'-diphospho)-2-C-methyl-D-erythritol + ATP => H+ + 2-phospho-4-(cytidine 5'-diphospho)-2-C-methyl-D-erythritol + ADP (EC 2.7.1.148)
   enzyme: 4-(cytidine 5'-diphospho)-2-C-methyl-D-erythritol kinase, encoded by SGN-U583224
5. 2-phospho-4-(cytidine 5'-diphospho)-2-C-methyl-D-erythritol => 2-C-methyl-D-erythritol-2,4-cyclodiphosphate + CMP (EC 4.6.1.12)
   enzyme: 2-C-methyl-D-erythritol 2,4-cyclodiphosphate synthase, encoded by SGN-U568497
6. 2-C-methyl-D-erythritol-2,4-cyclodiphosphate + 2 reduced ferredoxin [iron-sulfur] cluster + H+ => (E)-4-hydroxy-3-methylbut-2-en-1-yl diphosphate + 2 oxidized ferredoxin [iron-sulfur] cluster + H2O (EC 1.17.7.1)
   enzyme: 4-hydroxy-3-methylbut-2-en-1-yl diphosphate synthase, encoded by SGN-U567167, SGN-U588727
7. (E)-4-hydroxy-3-methylbut-2-en-1-yl diphosphate + 2 reduced ferredoxin [iron-sulfur] cluster + 2 H+ => 3-methylbut-3-en-1-yl diphosphate + 2 oxidized ferredoxin [iron-sulfur] cluster + H2O (EC 1.17.7.4)
   enzyme: 1-hydroxy-2-methyl-2-(E)-butenyl 4-diphosphate reductase||1-hydroxy-2-methyl-2-(E)-butenyl 4-diphosphate reductase, encoded by SGN-U590634, SGN-U591269, SGN-U580658
8. 3-methylbut-3-en-1-yl diphosphate <=> prenyl diphosphate (EC 5.3.3.2)
   enzyme: isopentenyl-diphosphate delta-isomerase, encoded by SGN-U593833, SGN-U569721, SGN-U577516, SGN-U593471
9. (E)-4-hydroxy-3-methylbut-2-en-1-yl diphosphate + 2 reduced ferredoxin [iron-sulfur] cluster + 2 H+ => prenyl diphosphate + 2 oxidized ferredoxin [iron-sulfur] cluster + H2O (EC 1.17.7.4)
   enzyme: 1-hydroxy-2-methyl-2-(E)-butenyl 4-diphosphate reductase||1-hydroxy-2-methyl-2-(E)-butenyl 4-diphosphate reductase, encoded by SGN-U590634, SGN-U591269, SGN-U580658
   follows step 6

Genes (21): SGN-U582995, SGN-U587112, SGN-U567961, SGN-U582996, SGN-U567647, SGN-U588343, SGN-U588342, SGN-U585813, SGN-U588344, SGN-U566797, SGN-U583224, SGN-U568497, SGN-U567167, SGN-U588727, SGN-U590634, SGN-U591269, SGN-U580658, SGN-U593833, SGN-U569721, SGN-U577516, SGN-U593471

The pathway described above is: methylerythritol phosphate pathway

Identifier: NONMEVIPP-PWY
Synonyms: nonmevalonate isopentenyl diphosphate biosynthesis; methylerythritol phosphate degradation; MEP degradation; deoxyxylulose phosphate pathway; DOXP pathway; Rohmer pathway; isopentenyl diphosphate biosynthesis -- mevalonate-independent; nonmevalonate isoprenoid pathway; MEP pathway
Pathway class: Methylerythritol Phosphate Pathways
Linked pathways: 3-methylbut-3-en-1-yl diphosphate -> geranyldiphosphate biosynthesis -> Polyprenyl Biosynthesis; prenyl diphosphate -> geranyldiphosphate biosynthesis; D-glyceraldehyde 3-phosphate -> Glycolysis; pyruvate -> Glycolysis
Evidence in the reference record: experimental

Summary (from the reference record of this pathway):
General Information: The biosynthesis of isopentenyl diphosphate (IPP) occurs via two distinct routes: the mevalonate pathway I (MVA pathway) and the methylerythritol phosphate pathway I (MEP pathway, this pathway). In the former, IPP is synthesized from the condensation of three acetyl-CoA molecules; in contrast, in the MEP pathway IPP is synthesized via the condensation of pyruvate and D-glyceraldehyde 3-phosphate. For many years, the MVA pathway was considered to be the sole source of IPP in all living organisms, however, several inconsistencies led to the discovery of the MEP pathway in bacteria and plants. In plants the MVA pathway is located in the cytosol whilst the MEP pathway is found in plastids. In addition to the plastids of plants, the MEP pathway is present in many bacteria. However, it is not present in mammals.
